Organism: Myroides profundi D25, genome GCF_000833025.1 (Bacteroidota); 8 of 18 orthologous groups of one pathway present.

- GpsA, Glycerol-3-phosphate dehydrogenase (COG0240; EC 1.1.1.94): MPR_RS00400 (WP_006257848.1, 331 aa)
- PksG, 3-hydroxy-3-methylglutaryl CoA synthase (COG3425; EC 2.3.3.10): MPR_RS06330 (WP_041890394.1, 452 aa)
- HMG1, Hydroxymethylglutaryl-CoA reductase (COG1257; EC 1.1.1.34): MPR_RS01915 (WP_041888683.1, 438 aa)
- ERG12, Mevalonate kinase (COG1577; EC 2.7.1.36): MPR_RS01920 (WP_041888685.1, 306 aa), MPR_RS02050 (WP_025125731.1, 312 aa)
- MVD1, Mevalonate pyrophosphate decarboxylase (COG3407; EC 4.1.1.33): MPR_RS02025 (WP_041888721.1, 361 aa)
- Idi, Isopentenyldiphosphate isomerase (COG1443; EC 5.3.3.2): MPR_RS14415 (WP_041893696.1, 175 aa)
- LldD, Isopentenyl-diphosphate delta-isomerase (COG1304; EC 5.3.3.2): MPR_RS17260 (WP_041894760.1, 415 aa)
- IspA, Geranylgeranyl pyrophosphate synthase (COG0142; EC 2.5.1.10): MPR_RS02340 (WP_041888804.1, 324 aa), MPR_RS17060 (WP_025124552.1, 325 aa)
Not found in this genome: GlpA (COG0578), DAK1 (COG2376), GldA (COG0371), ERG8 (COG3890), Dxr (COG0743), IspD (COG1211), IspE (COG1947), IspF (COG0245), IspG (COG0821), IspH (COG0761)

Pathway or system: Isoprenoid biosynthesis.
